A KEGG organism pathway
Organism: Brevundimonas goettingensis (Prokaryotes > Bacteria > Alphaproteobacteria > Brevundimonas)
Genes are placed on KEGG's reference pathway by orthology. The organism may not use every step.

Reaction sequence 1 (genes listed for only part of it)
Step 1: Sulfur-carrier protein => Adenylyl-[sulfur-carrier protein]. Reaction R07459. No gene is listed for this step.
Step 2: Adenylyl-[sulfur-carrier protein] => Thiocarboxy-[sulfur-carrier protein]. Reaction R07461. No gene is listed for this step.
Step 3: New starting compound: Glycine => Iminoglycine. Glycine + Oxygen <=> Iminoglycine + Hydrogen peroxide (R07463, EC 1.4.3.19). Catalysed by glycine oxidase: IFJ75_03820.
Step 4: 1-Deoxy-D-xylulose 5-phosphate + Iminoglycine + Thiocarboxy-[sulfur-carrier protein] => 2-[(2R,5Z)-2-Carboxy-4-methylthiazol-5(2H)-ylidene]ethyl phosphate. 1-Deoxy-D-xylulose 5-phosphate + Iminoglycine + Thiocarboxy-[sulfur-carrier protein] <=> 2-[(2R,5Z)-2-Carboxy-4-methylthiazol-5(2H)-ylidene]ethyl phosphate + Sulfur-carrier protein + 2 H2O (R10247, EC 2.8.1.10). Catalysed by thiazole synthase: IFJ75_06155.
Step 5: 2-[(2R,5Z)-2-Carboxy-4-methylthiazol-5(2H)-ylidene]ethyl phosphate => 2-(2-Carboxy-4-methylthiazol-5-yl)ethyl phosphate. Reaction R09977. No gene is listed for this step.
Step 6: New starting compound: Aminoimidazole ribotide => 4-Amino-2-methyl-5-(phosphooxymethyl)pyrimidine. Aminoimidazole ribotide + S-Adenosyl-L-methionine <=> 4-Amino-2-methyl-5-(phosphooxymethyl)pyrimidine + 5'-Deoxyadenosine + L-Methionine + Formate + CO (R03472, EC 4.1.99.17). Catalysed by phosphomethylpyrimidine synthase: thiC (IFJ75_14095).
Step 7: 4-Amino-2-methyl-5-(phosphooxymethyl)pyrimidine => 4-Amino-5-hydroxymethyl-2-methylpyrimidine diphosphate. ATP + 4-Amino-2-methyl-5-(phosphooxymethyl)pyrimidine <=> ADP + 4-Amino-5-hydroxymethyl-2-methylpyrimidine diphosphate (R04509, EC 2.7.4.7). Catalysed by hydroxymethylpyrimidine/phosphomethylpyrimidine kinase: thiD (IFJ75_00215).
Step 8: 4-Amino-5-hydroxymethyl-2-methylpyrimidine diphosphate + 2-(2-Carboxy-4-methylthiazol-5-yl)ethyl phosphate => Thiamin monophosphate. 4-Amino-5-hydroxymethyl-2-methylpyrimidine diphosphate + 2-(2-Carboxy-4-methylthiazol-5-yl)ethyl phosphate <=> Thiamin monophosphate + Diphosphate + CO2 (R10712, EC 2.5.1.3). Catalysed by thiamine-phosphate pyrophosphorylase: thiE (IFJ75_10520), IFJ75_17730.
Step 9: Thiamin monophosphate => Thiamin diphosphate. ATP + Thiamin monophosphate <=> ADP + Thiamin diphosphate (R00617, EC 2.7.4.16). Catalysed by thiamine-monophosphate kinase: thiL (IFJ75_08725).

Reaction sequence 2 (genes listed for only part of it)
Step 1: 5-(2-Hydroxyethyl)-4-methylthiazole => 4-Methyl-5-(2-phosphooxyethyl)thiazole. Reaction R04448. No gene is listed for this step.
Step 2: New starting compound: 4-Amino-5-hydroxymethyl-2-methylpyrimidine => 4-Amino-2-methyl-5-(phosphooxymethyl)pyrimidine. ATP + 4-Amino-5-hydroxymethyl-2-methylpyrimidine <=> ADP + 4-Amino-2-methyl-5-(phosphooxymethyl)pyrimidine (R03471, EC 2.7.1.49). Catalysed by hydroxymethylpyrimidine/phosphomethylpyrimidine kinase: thiD.
Step 3: 4-Amino-2-methyl-5-(phosphooxymethyl)pyrimidine => 4-Amino-5-hydroxymethyl-2-methylpyrimidine diphosphate. Reaction R04509 (thiD), as in step 7 of reaction sequence 1.
Step 4: 4-Amino-5-hydroxymethyl-2-methylpyrimidine diphosphate + 4-Methyl-5-(2-phosphooxyethyl)thiazole => Thiamin monophosphate. 4-Amino-5-hydroxymethyl-2-methylpyrimidine diphosphate + 4-Methyl-5-(2-phosphooxyethyl)thiazole <=> Diphosphate + Thiamin monophosphate (R03223, EC 2.5.1.3). Catalysed by thiamine-phosphate pyrophosphorylase: thiE, IFJ75_17730.

Further reactions
* Thiamin diphosphate => Thiamin triphosphate. Thiamin diphosphate + ADP <=> Thiamin triphosphate + AMP (R11319, EC 2.7.4.3). Catalysed by adenylate kinase: IFJ75_02065.
* D-Glyceraldehyde 3-phosphate + Pyruvate => 1-Deoxy-D-xylulose 5-phosphate. Pyruvate + D-Glyceraldehyde 3-phosphate <=> 1-Deoxy-D-xylulose 5-phosphate + CO2 (R05636, EC 2.2.1.7). Catalysed by 1-deoxy-D-xylulose-5-phosphate synthase: IFJ75_02950.
* [Enzyme]-cysteine + L-Cysteine => [Enzyme]-S-sulfanylcysteine. [Enzyme]-cysteine + L-Cysteine <=> [Enzyme]-S-sulfanylcysteine + L-Alanine (R07460, EC 2.8.1.7). Catalysed by cysteine desulfurase: IFJ75_06270, IFJ75_13685.

Compounds on the reference map, across all species
NAD+; Pyridoxal phosphate; Pyruvate; Glycine; Thiamin diphosphate; L-Tyrosine; L-Cysteine; D-Glyceraldehyde 3-phosphate; Thiamine; Thiamin monophosphate; 4-Amino-5-hydroxymethyl-2-methylpyrimidine; Thiamine acetic acid; Thiamin triphosphate; Aminoimidazole ribotide; 5-(2-Hydroxyethyl)-4-methylthiazole; 4-Methyl-5-(2-phosphooxyethyl)thiazole; 4-Amino-2-methyl-5-(phosphooxymethyl)pyrimidine; 4-Amino-5-hydroxymethyl-2-methylpyrimidine diphosphate; Thiamine aldehyde; 1-Deoxy-D-xylulose 5-phosphate; Iminoglycine; Sulfur-carrier protein; [Enzyme]-cysteine; [Enzyme]-S-sulfanylcysteine; Adenylyl-[sulfur-carrier protein]; Thiocarboxy-[sulfur-carrier protein]; N-Formyl-4-amino-5-aminomethyl-2-methylpyrimidine; 2-[(2R,5Z)-2-Carboxy-4-methylthiazol-5(2H)-ylidene]ethyl phosphate; 2-(2-Carboxy-4-methylthiazol-5-yl)ethyl phosphate; 4-Amino-5-aminomethyl-2-methylpyrimidine; ADP-5-ethyl-4-methylthiazole-2-carboxylate

This pathway is Thiamine metabolism - Brevundimonas goettingensis.
KEGG pathway bgoe00730
Class: Metabolism > Metabolism of cofactors and vitamins

Related pathways
* Glycolysis / Gluconeogenesis; Purine metabolism; Glycine, serine and threonine metabolism; Cysteine and methionine metabolism; Phenylalanine, tyrosine and tryptophan biosynthesis; Vitamin B6 metabolism
